# Ribosome biogenesis in eukaryotes - Microplitis demolitor
KEGG pathway mdl03008
Organism: Microplitis demolitor (Eukaryotes > Animals > Insects > Hymenoptera)
The steps and any description are KEGG's general ones. This genome's genes are matched to them by orthology.
Class: Genetic Information Processing > Translation

Ribosomes are the cellular factories responsible for making proteins. In eukaryotes, ribosome biogenesis involves the production and correct assembly of four rRNAs and about 80 ribosomal proteins. It requires hundreds of factors not present in the mature particle. In the absence of these proteins, ribosome biogenesis is stalled and cell growth is terminated even under optimal growth conditions. The primary pre-rRNA transcript is assembled into the 90S pre-ribosome, which contains both 40S and 60S assembly factors. Within this complex, the pre-rRNA is cleaved. pre-60S ribosomes are subjected to several sequential processing steps in the nucleoplasm involving numerous assembly intermediates before it is exported to the cytoplasm and matured into the 60S ribosomal subunit. The pre-40S ribosome is matured to the small ribosomal subunit in the cytoplasm by cleavage.

[Genes]
- CkIIbeta (103580509): casein kinase II subunit beta isoform X1 [K03115]
- CkIIalpha (103568907): casein kinase II subunit alpha isoform X1 [K03097; EC 2.7.11.1]
- Mat89Ba (103576169): nucleolar protein 6 [K14544]
- 103580976: ribosomal RNA-processing protein 7 homolog [K14545]
- 103576530: WD repeat-containing protein 43 isoform X1 [K14546]
- l(3)72Dn (103578119): cirhin [K14548]
- 103575015: U3 small nucleolar RNA-associated protein 15 homolog [K14549]
- l(2)k09022 (103577138): HEAT repeat-containing protein 1 [K14550]
- l(2)05287 (103579614): WD repeat-containing protein 75 [K14552]
- wcd (103578919): U3 small nucleolar RNA-associated protein 18 homolog [K14553]
- 103579246: WD repeat-containing protein 36 [K14554]
- 103568927: transducin beta-like protein 3 [K14555]
- 103573298: WD repeat-containing protein 3 [K14556]
- 103579361: U3 small nucleolar RNA-associated protein 6 homolog [K14557]
- 103579402: U3 small nucleolar RNA-associated protein 6 homolog [K14557]
- 103571301: periodic tryptophan protein 2 homolog [K14558]
- 103573676: U3 small nucleolar ribonucleoprotein protein MPP10 [K14559]
- 103573806: U3 small nucleolar ribonucleoprotein protein IMP3 [K14560]
- 103571264: U3 small nucleolar ribonucleoprotein protein IMP4 [K14561]
- Fib (103576592): rRNA 2'-O-methyltransferase fibrillarin isoform X1 [K14563; EC 2.1.1.-]
- Nop56 (103577272): nucleolar protein 56 [K14564]
- 103577640: nucleolar protein 58 [K14565]
- nop5 (106694307): nucleolar protein 58-like [K14565]
- hoip (103569123): NHP2-like protein 1 homolog [K12845]
- Nop60B (103571146): H/ACA ribonucleoprotein complex subunit 4 [K11131; EC 5.4.99.-]
- NHP2 (103569962): H/ACA ribonucleoprotein complex subunit 2-like protein [K11129]
- Gar1 (103572693): probable H/ACA ribonucleoprotein complex subunit 1 [K11128]
- Nop10 (106693144): H/ACA ribonucleoprotein complex subunit 3 [K11130]
- Bka (103572769): rRNA-processing protein FCF1 homolog [K14566]
- 103568625: U3 small nucleolar RNA-associated protein 14 homolog [K14567]
- drosha (103571094): ribonuclease 3 [K03685; EC 3.1.26.3]
- 103574456: ribosomal RNA small subunit methyltransferase NEP1-like [K14568; EC 2.1.1.260]
- 103574474: ribosomal RNA small subunit methyltransferase NEP1 [K14568; EC 2.1.1.260]
- 103569202: ribosome biogenesis protein BMS1 homolog [K14569]
- l(1)G0020 (103580303): N-acetyltransferase 10 isoform X1 [K14521; EC 2.3.1.-]
- Rtc1 (103576483): RNA 3'-terminal phosphate cyclase-like protein [K11108]
- Pop1 (103576760): ribonucleases P/MRP protein subunit POP1 [K01164; EC 3.1.26.5]
- 103575487: ribonuclease P protein subunit p38 [K14523; EC 3.1.26.5]
- Pop4 (103570473): ribonuclease P protein subunit p29 [K03538; EC 3.1.26.5]
- Pop5 (103572168): ribonuclease P/MRP protein subunit POP5 [K03537; EC 3.1.26.5]
- Rpp25 (103572147): ribonuclease P protein subunit p25-like protein [K14525; EC 3.1.26.5]
- Rpp20 (103578559): ribonuclease P protein subunit p20 isoform X1 [K14527; EC 3.1.26.5]
- 103571557: ribonuclease P protein subunit p40 [K14530; EC 3.1.26.5]
- 103568963: RNA exonuclease 1 homolog isoform X1 [K14570; EC 3.1.-.-]
- 103579032: uncharacterized protein LOC103579032 isoform X1 [K14570; EC 3.1.-.-]
- Rexo5 (103579657): putative RNA exonuclease NEF-sp [K14570; EC 3.1.-.-]
- pcm (103571248): 5'-3' exoribonuclease 1 isoform X1 [K12618; EC 3.1.13.-]
- Rat1 (103578704): 5'-3' exoribonuclease 2 homolog [K12619; EC 3.1.13.-]
- Non1 (103575768): nucleolar GTP-binding protein 1 [K06943]
- Ns2 (103569905): nucleolar GTP-binding protein 2 [K14537]
- Ns1 (103568401): guanine nucleotide-binding protein-like 3 homolog [K14538]
- smid (103571601): nuclear valosin-containing protein-like isoform X1 [K14571]
- 103575520: midasin [K14572]
- 103570568: RNA-binding protein 28 [K14573]
- 103570148: RNA-binding protein NOB1 [K11883]
- Ran (103569822): GTP-binding nuclear protein Ran [K07936]
- emb (103577013): exportin-1 [K14290]
- Nmd3 (103577792): 60S ribosomal export protein NMD3 [K07562]
- 103571260: nuclear RNA export factor 2-like [K14284]
- 103575382: nuclear RNA export factor 1 [K14284]
- 103575383: nuclear RNA export factor 1-like [K14284]
- 103578737: nuclear RNA export factor 1 [K14284]
- 103578738: nuclear RNA export factor 1-like isoform X1 [K14284]
- 103580126: nuclear RNA export factor 2 [K14284]
- Nxt1 (103578896): NTF2-related export protein [K14285]
- eIF6 (103574129): eukaryotic translation initiation factor 6 [K03264]
- Sbds (103568459): ribosome maturation protein SBDS [K14574]
- 103577096: elongation factor Tu GTP-binding domain-containing protein 1 [K14536; EC 3.6.5.-]
- Ns3 (103577918): large subunit GTPase 1 homolog [K14539; EC 3.6.1.-]
- 103569679: spermatogenesis-associated protein 5 [K14575]
- Ak6 (103580738): adenylate kinase isoenzyme 6 [K18532; EC 2.7.4.3]
- RIOK1 (103573937): serine/threonine-protein kinase RIO1 [K07178; EC 2.7.11.1]
- RIOK2 (103577195): serine/threonine-protein kinase RIO2 [K07179; EC 2.7.11.1]

[Related pathways]
- Ribosome
